One subsystem of KBase model GCF_000389965.1, a genome-scale metabolic model of Actinoplanes sp. N902-109: 9 reactions and 9 genes.
The model file names no subsystems; reactions are grouped by the subsystem or pathway that their identifiers have in BiGG, VMH, KEGG or MetaCyc, so a group may be only a fragment of its pathway.

reaction | equation | compartment | EC | gene rule | PMID
D-ribulose 5-phosphate formate-lyase (L-3,4-dihydroxybutan-2-one 4-phosphate-forming) | D-Ribulose5-phosphate -> Formate + H+ + 3-4-dihydroxy-2-butanone4-phosphate | cytosol | 4.1.99.12 | L083_RS09025 and L083_RS28570 and L083_RS21305 and L083_RS12180 | -
5-amino-6-(D-ribitylamino)uracil butanedionetransferase | 4--1-D-Ribitylamino-5-aminouracil + 3-4-dihydroxy-2-butanone4-phosphate <-> 2 H2O + Phosphate + H+ + 6-7-Dimethyl-8--1-D-ribityllumazine | cytosol | 2.5.1.78 | L083_RS28565 | -
6,7-Dimethyl-8-(1-D-ribityl)lumazine:6,7-dimethyl-8-(1-D-ribityl)lumazine 2,3-butanediyltransferase | H+ + 2 6-7-Dimethyl-8--1-D-ribityllumazine -> Riboflavin + 4--1-D-Ribitylamino-5-aminouracil | cytosol | 2.5.1.9 | L083_RS28575 | -
ATP:riboflavin 5'-phosphotransferase | ATP + Riboflavin <-> ADP + FMN + H+ | cytosol | 2.7.1.26 | L083_RS32965 | -
ATP:FMN adenylyltransferase | ATP + FMN -> PPi + FAD | cytosol | 2.7.7.2 | L083_RS32965 | -
GTP 7,8-8,9-dihydrolase (diphosphate-forming) | 3 H2O + GTP -> PPi + Formate + 3 H+ + 2,5-Diamino-6-(5'-phosphoribosylamino)-4-pyrimidineone | cytosol | 3.5.4.25 | L083_RS09025 and L083_RS28570 and L083_RS21305 and L083_RS12180 | -
2,5-Diamino-6-hydroxy-4-(5-phosphoribosylamino)-pyrimidine 2-aminohydrolase | H2O + H+ + 2,5-Diamino-6-(5'-phosphoribosylamino)-4-pyrimidineone -> NH3 + 5-Amino-6--5-phosphoribosylaminouracil | cytosol | 3.5.4.26 | L083_RS21310 and L083_RS28580 | -
5-amino-6-(5-phosphoribitylamino)uracil:NADP+ 1'-oxidoreductase | NADP + 5-Amino-6--5-phosphoribitylaminouracil <-> NADPH + H+ + 5-Amino-6--5-phosphoribosylaminouracil | cytosol | 1.1.1.193 | L083_RS21310 and L083_RS28580 | -
pyrimidine phosphatase | H2O + 5-Amino-6--5-phosphoribitylaminouracil -> Phosphate + 4--1-D-Ribitylamino-5-aminouracil | cytosol | 3.1.3.-, 3.1.3.104 | - | -

Subsystem: Riboflavin metabolism